# Nucleotide metabolism > purines > GMP biosynthesis

Organism: Digitaria exilis
Source: MapMan bin assignment (PLAZA 5.0)

Nucleotide metabolism > purines > GMP biosynthesis > AMP deaminase activities (6):
Dexi3B01G0027550, Dexi3A01G0026750, Dexi2A01G0037440, Dexi2A01G0035870, Dexi2B01G0034570, Dexi2B01G0036460

Nucleotide metabolism > purines > GMP biosynthesis > IMP dehydrogenase (IMPDH) (6):
DexiUA01G0011260, Dexi2A01G0002670, DexiUA01G0026040, Dexi9A01G0006540, Dexi9B01G0006230, Dexi2B01G0002490

Nucleotide metabolism > purines > GMP biosynthesis > GMP synthetase (GMPS) (3):
Dexi6A01G0010950, DexiUA01G0026040, Dexi6B01G0009080

Identifier: 6.1.2
Parent bin: Nucleotide metabolism > purines
Child terms with annotated genes: Nucleotide metabolism > purines > GMP biosynthesis > AMP deaminase activities (6); Nucleotide metabolism > purines > GMP biosynthesis > IMP dehydrogenase (IMPDH) (6); Nucleotide metabolism > purines > GMP biosynthesis > GMP synthetase (GMPS) (3)
